Organism: Prasinoderma coloniale
Source: MapMan bin assignment (PLAZA 5.0)

Genes assigned to this bin (1):
- PRCOL_00005028

MapMan bin: Polyamine metabolism > putrescine biosynthesis > plastidial/nuclear pathway > agmatine iminohydrolase
Identifier: 8.1.1.2
Parent bin: Polyamine metabolism > putrescine biosynthesis > plastidial/nuclear pathway
